# Vesicle trafficking > post-Golgi trafficking > coat protein recruiting > ARF-GTPase activation

Organism: Vaccinium macrocarpon
Source: MapMan bin assignment (PLAZA 5.0)

Vesicle trafficking > post-Golgi trafficking > coat protein recruiting > ARF-GTPase activation > class I ARF-GAP protein (3):
vmacro01024 vmacro10793 vmacro19176

Vesicle trafficking > post-Golgi trafficking > coat protein recruiting > ARF-GTPase activation > class II ARF-GAP protein (4):
vmacro20129 vmacro11815 vmacro22281 vmacro23295

Vesicle trafficking > post-Golgi trafficking > coat protein recruiting > ARF-GTPase activation > class III ARF-GAP protein (3):
- vmacro10977
- vmacro03388
- vmacro03447

Identifier: 22.3.2.3
Parent bin: Vesicle trafficking > post-Golgi trafficking > coat protein recruiting
Child terms with annotated genes: Vesicle trafficking > post-Golgi trafficking > coat protein recruiting > ARF-GTPase activation > class I ARF-GAP protein (3); Vesicle trafficking > post-Golgi trafficking > coat protein recruiting > ARF-GTPase activation > class II ARF-GAP protein (4); Vesicle trafficking > post-Golgi trafficking > coat protein recruiting > ARF-GTPase activation > class III ARF-GAP protein (3)
